A KEGG organism pathway
Organism: Panulirus ornatus (ornate spiny lobster) (Eukaryotes > Animals > other Arthropods > Crustaceans)
The steps and any description are KEGG's general ones. This genome's genes are matched to them by orthology.
Only part of this genome's gene assignments is listed here.

Reaction sequence 1:
Step 1: C22970 => C22971. C22970 + H2O <=> C22971 + Hexadecanoic acid (R13398, EC 3.-.-.-). Catalysed by GPI inositol-deacylase: PGAP1 (139758751).
Step 2: C22971 => C22963. C22971 + H2O <=> C22963 + Ethanolamine phosphate (R13399, EC 3.1.-.-). Catalysed by ethanolamine phosphate phosphodiesterase: PGAP5 (139750222).
Step 3: C22963 => C22964. C22963 + H2O <=> C22964 + Unsaturated fatty acid (R13394, EC 3.1.1.-). Catalysed by post-GPI attachment to proteins factor 3: PGAP3 (139766919).
Step 4: C22964 => C22965. C22964 + Stearoyl-CoA <=> C22965 + CoA (R13396, EC 2.3.1.-). Catalysed by post-GPI attachment to proteins factor 2: 139753649.

Reaction sequence 2 (genes listed for only part of it):
Step 1: 1-Phosphatidyl-D-myo-inositol => (GlcNAc)1 (Ino-P)1. UDP-N-acetyl-D-glucosamine + 1-Phosphatidyl-D-myo-inositol <=> UDP + G00143 (R05916, EC 2.4.1.198). Catalysed by phosphatidylinositol N-acetylglucosaminyltransferase subunit A: PIG-A (139748120); phosphatidylinositol N-acetylglucosaminyltransferase subunit H: 139759113; phosphatidylinositol N-acetylglucosaminyltransferase subunit C: PIG-C (139750154); phosphatidylinositol N-acetylglucosaminyltransferase subunit Q: PIG-Q (139763043).
Step 2: (GlcNAc)1 (Ino-P)1 => (GlcN)1 (Ino-P)1. G00143 + H2O <=> G00144 + Acetate (R05917, EC 3.5.1.89). Catalysed by N-acetylglucosaminylphosphatidylinositol deacetylase: PIG-L (139749625).
Step 3: (GlcN)1 (Ino-P)1 => (GlcN)1 (Ino(acyl)-P)1. Reaction R05918.
Step 4: (GlcN)1 (Ino(acyl)-P)1 => (GlcN)1 (Ino(acyl)-P)1 (Man)1. Dolichyl phosphate D-mannose + G00145 <=> Dolichyl phosphate + G00146 (R05919, EC 2.4.1.-). Catalysed by GPI mannosyltransferase 1 subunit M: PIG-M (139760341); GPI mannosyltransferase 1 subunit X: 139766105.
Step 5: (GlcN)1 (Ino(acyl)-P)1 (Man)1 <=> (GlcN)1 (Ino(acyl)-P)1 (Man)2. G00146 + Dolichyl phosphate D-mannose <=> G13128 + Dolichyl phosphate (R12350, EC 2.4.1.-). Catalysed by GPI mannosyltransferase 2: PIG-V (139764395).
Step 6: (GlcN)1 (Ino(acyl)-P)1 (Man)2 <=> (GlcN)1 (Ino(acyl)-P)1 (Man)2 (EtN)1 (P)1. G13128 + Phosphatidylethanolamine <=> G00148 + 1,2-Diacyl-sn-glycerol (R12351, EC 2.7.-.-). Catalysed by GPI ethanolamine phosphate transferase 1: PIG-N (139754162).
Step 7: (GlcN)1 (Ino(acyl)-P)1 (Man)2 (EtN)1 (P)1 => (GlcN)1 (Ino(acyl)-P)1 (Man)3 (EtN)1 (P)1. Dolichyl phosphate D-mannose + G00148 <=> Dolichyl phosphate + G00149 (R05922, EC 2.4.1.-). Catalysed by GPI mannosyltransferase 3: PIG-B (139750205).
Step 8: (GlcN)1 (Ino(acyl)-P)1 (Man)3 (EtN)1 (P)1 => (GlcN)1 (Ino(acyl)-P)1 (Man)3 (EtN)2 (P)2. Phosphatidylethanolamine + G00149 <=> 1,2-Diacyl-sn-glycerol + G13044 (R08107, EC 2.7.-.-). Catalysed by GPI ethanolamine phosphate transferase 2/3 subunit F: PIG-F (139752048); GPI ethanolamine phosphate transferase 3 subunit O: PIG-O (139765722).
Step 9: (GlcN)1 (Ino(acyl)-P)1 (Man)3 (EtN)2 (P)2 => (GlcN)1 (Ino(acyl)-P)1 (Man)3 (EtN)3 (P)3. Phosphatidylethanolamine + G13044 <=> 1,2-Diacyl-sn-glycerol + G13152 (R12702, EC 2.7.-.-). Catalysed by GPI ethanolamine phosphate transferase 2/3 subunit F: PIG-F; ethanolamine phosphate transferase 2 subunit G: 139766856.

Further reactions:
- Dolichyl phosphate D-mannose + (GlcN)1 (Ino(acyl)-P)1 (Man)3 (EtN)1 (P)1 => (GlcN)1 (Ino(acyl)-P)1 (Man)4 (EtN)1 (P)1. Dolichyl phosphate D-mannose + G00149 <=> Dolichyl phosphate + G00140 (R07129, EC 2.4.1.-). Catalysed by GPI mannosyltransferase 4: PIG-Z (139748275).
- (GlcN)1 (Ino(acyl)-P)1 (Man)4 (EtN)1 (P)1 + Phosphatidylethanolamine => (GlcN)1 (Ino(acyl)-P)1 (Man)4 (EtN)2 (P)2. Phosphatidylethanolamine + G00140 <=> 1,2-Diacyl-sn-glycerol + G00141 (R05923, EC 2.7.-.-). Catalysed by GPI ethanolamine phosphate transferase 2/3 subunit F: PIG-F; GPI ethanolamine phosphate transferase 3 subunit O: PIG-O.
- (GlcN)1 (Ino(acyl)-P)1 (Man)4 (EtN)2 (P)2 + Phosphatidylethanolamine => (GlcN)1 (Ino(acyl)-P)1 (Man)4 (EtN)3 (P)3. Phosphatidylethanolamine + G00141 <=> 1,2-Diacyl-sn-glycerol + G00151 (R05924, EC 2.7.-.-). Catalysed by GPI ethanolamine phosphate transferase 2/3 subunit F: PIG-F; ethanolamine phosphate transferase 2 subunit G: 139766856.
- C22972 => Hexadecanoic acid + C22966. C22972 + H2O <=> C22966 + Hexadecanoic acid (R12687, EC 3.-.-.-). Catalysed by GPI inositol-deacylase: PGAP1.
- C22966 => C22967. C22966 + H2O <=> C22967 + Unsaturated fatty acid (R13395, EC 3.1.1.-). Catalysed by post-GPI attachment to proteins factor 3: PGAP3.

Other genes on the map:
- GAA1 (139749398): GPI-anchor transamidase subunit GAA1 [K05289]
- Fs (139749224): GPI-anchor transamidase subunit K [K05290]
- 139750953: GPI-anchor transamidase subunit K [K05290]
- PIG-S (139749090): GPI-anchor transamidase subunit S [K05291]
- PIG-T (139749752): GPI-anchor transamidase subunit T [K05292]
- PIG-U (139760066): GPI-anchor transamidase subunit U [K05293]

Name of this pathway: Glycosylphosphatidylinositol (GPI)-anchor biosynthesis - Panulirus ornatus (ornate spiny lobster)
KEGG pathway porn00563
Class: Metabolism > Glycan biosynthesis and metabolism

Modules complete in this genome:
- GPI-anchor remodeling (M00983)
